EMBL GEMs Pedobacter suwonensis DSM 18130: Reactions with no subsystem
Organism: Pedobacter suwonensis DSM 18130
18 reactions and 12 genes.

reaction | equation | compartment | EC | gene rule | PMID
ASR2: Arsenate reductase (thioredoxin) | Arsenate + Reduced thioredoxin => Arsenite + H2O + Oxidized thioredoxin | cytosol | 1.20.4.4 | - | -
CYSS2 | O-Acetyl-L-serine + Thiosulfate => Acetate + S-Sulfo-L-cysteine | cytosol | 2.5.1.47 | WP_090979740.1 | -
SCYSSL_1: SCYSSL | 2 Reduced glutathione + S-Sulfo-L-cysteine <=> L-Cysteine + Oxidized glutathione + H+ + Sulfite | cytosol | - | - | -
SHSL1_1: O succinylhomoserine lyase  L cysteine | L-Cysteine + O-Succinyl-L-homoserine => H+ + Succinate + L Cystathionine | cytosol | - | - | -
CYSTGL_1: Cystathionine g lyase | H2O + L Cystathionine => 2-Oxobutanoate + L-Cysteine + Ammonium | cytosol | - | WP_090987047.1 | -
Growth: Biomass reaction | 0.000215957 10-Formyltetrahydrofolate + 0.497466 L-Alanine + 0.000215957 S-Adenosyl-L-methionine + 0.286451 L-Arginine + 0.233442 L-Asparagine + 0.233442 L-Aspartate + 52.4155 ATP + 0.00504062 Calcium + 0.00504062 Chloride + 0.000557809 CoA + 9.68419e-05 Co2+ + 0.129292 CTP + 0.000686609 Cu2+ + 0.0886878 L-Cysteine + 0.0253397 DATP + 0.0261638 DCTP + 0.0261638 DGTP + 0.0253397 DTTP + 0.000215957 FAD + 0.00650293 Fe2+ + 0.00756142 Fe3+ + 0.254849 L-Glutamine + 0.254849 L-Glutamate + 0.59329 Glycine + 0.208303 GTP + 47.0666 H2O + 0.0917461 L-Histidine + 0.281354 L-Isoleucine + 0.189029 Potassium + 0.436303 L-Leucine + 0.332324 L-Lysine + 0.148832 L-Methionine + 0.00840103 Magnesium + 0.000215957 5,10-Methylenetetrahydrofolate + 0.000669178 Mn2+ + 9.68419e-05 Menaquinol 8 + 0.00177318 NAD+ + 0.000432883 NADP+ + 0.179414 L-Phenylalanine + 0.214074 L-Proline + 0.000215957 Pyridoxal 5'-phosphate + 0.000215957 Riboflavin + 0.208977 L-Serine + 0.004201 Sulfate + 0.000215957 5,6,7,8-Tetrahydrofolate + 0.000215957 Thiamine diphosphate + 0.245675 L-Threonine + 0.0550478 L-Tryptophan + 0.133541 L-Tyrosine + 0.0968419 Undecaprenyl-diphospho-N-acetylmuramoyl-(N-acetylglucosamine)-L-ala-D-glu-meso-2,6-diaminopimeloyl-D-ala-D-ala + 0.139553 UTP + 0.409798 L-Valine + 0.000330231 Zinc => 52.2462 ADP + 52.2462 H+ + 52.242 Phosphate + 0.749462 Diphosphate | cytosol | - | - | -
ECOAH5_2: 3 hydroxyacyl CoA dehydratase  3 hydroxydodecanoyl CoA | (S)-3-Hydroxydodecanoyl-CoA <=> H2O + Trans Dodec 2 enoyl CoA | cytosol | - | - | -
FLDO: NAD(P)H-flavin oxidoreductase | Reduced FMN + NADP+ => FMN + H+ + NADPH | cytosol | 1.5.1.39 | WP_090984758.1 | -
GTHPe_1: Glutathione peroxidase | Oxidized glutathione + 2 H2O <=> 2 Reduced glutathione + Hydrogen peroxide | extracellular space | - | WP_090985237.1 | -
HACD1_2: 3 hydroxyacyl CoA dehydrogenase  acetoacetyl CoA | Acetoacetyl-CoA + H+ + NADH <=> NAD+ + S 3 Hydroxybutyryl CoA | cytosol | - | WP_090979568.1 or WP_090986684.1 | -
ECOAH1_2: 3 hydroxyacyl CoA dehydratase  3 hydroxybutanoyl CoA | S 3 Hydroxybutyryl CoA <=> Crotonoyl-CoA + H2O | cytosol | - | - | -
ICH: IMP cyclohydrolase | 5-Formamido-1-(5-phospho-D-ribosyl)imidazole-4-carboxamide => H2O + IMP | cytosol | 3.5.4.10 | WP_090982712.1 | -
KARA1i: Acetohydroxy acid isomeroreductase | (S)-2-Acetolactate + H+ + NADPH => (R)-2,3-Dihydroxy-3-methylbutanoate + NADP+ | cytosol | 1.1.1.86 | WP_090984913.1 | -
KAT2: 3-ketoacyl-CoA thiolase | 3-Oxohexanoyl-CoA + CoA => Acetyl-CoA + Butanoyl-CoA | cytosol | 2.3.1.9 | WP_090980008.1 | -
NCTPPRT: Nicotinate phosphoribosyltransferase | Nicotinate D-ribonucleotide + Diphosphate <=> H+ + Nicotinate + 5-Phospho-alpha-D-ribose 1-diphosphate | cytosol | - | - | -
PGK_1: Phosphoglycerate kinase | 3-Phospho-D-glyceroyl phosphate + ADP <=> 3-Phospho-D-glycerate + ATP | cytosol | - | WP_090982473.1 | -
PGM_1: Phosphoglycerate mutase | 3-Phospho-D-glycerate <=> D-Glycerate 2-phosphate | cytosol | 5.4.2.12 | gpmI [WP_090985256_1] | -
XYLI2i: Xylose isomerase | D-Fructose => D-Glucose | cytosol | 5.3.1.5 | WP_090981416.1 | -

Genes: WP_090979740.1, WP_090987047.1, WP_090984758.1, WP_090985237.1, WP_090979568.1, WP_090986684.1, WP_090982712.1, WP_090984913.1, WP_090980008.1, WP_090982473.1, gpmI, WP_090981416.1